Organism: Leptospira ognonensis. Proteins placed by automatic annotation (unreviewed entries).

Sub-pathway: FMN from riboflavin (ATP route)
Step 1 of 1: riboflavin kinase (EC 2.7.1.26); FAD synthase (EC 2.7.7.2). Genes: EHQ58_18025 (A0A4V3JQP0)
  riboflavin + ATP = FMN + ADP + H(+) [RHEA:14357]
  FMN + ATP + H(+) = FAD + diphosphate [RHEA:17237]

Pathway: FMN biosynthesis (cofactor biosynthesis) in Leptospira ognonensis.
